Lanosterol biosynthesis in Takifugu flavidus

Class: Terpene metabolism. Proteins placed by automatic annotation (unreviewed entries).

Sub-pathway: lanosterol from farnesyl diphosphate
Step 1 of 3: squalene synthase (EC 2.5.1.21). Genes: D4764_19G0006920 (A0A5C6NNC7)
  2 (2E,6E)-farnesyl diphosphate + NADH + H(+) = squalene + 2 diphosphate + NAD(+) [RHEA:32299]
  2 (2E,6E)-farnesyl diphosphate + NADPH + H(+) = squalene + 2 diphosphate + NADP(+) [RHEA:32295]
  presqualene diphosphate + NADPH + H(+) = squalene + diphosphate + NADP(+) [RHEA:22232]
  2 (2E,6E)-farnesyl diphosphate = presqualene diphosphate + diphosphate [RHEA:22672]
  presqualene diphosphate + NADH + H(+) = squalene + diphosphate + NAD(+) [RHEA:22228]
Step 2 of 3: squalene monooxygenase (EC 1.14.14.17). Genes: D4764_10G0006870 (A0A5C6PMM8)
  squalene + reduced [NADPH--hemoprotein reductase] + O2 = (S)-2,3-epoxysqualene + oxidized [NADPH--hemoprotein reductase] + H2O + H(+) [RHEA:25282]
